One subsystem of EMBL GEMs Thalassospira lucentensis MCCC 1A00383 DSM 14000, a genome-scale metabolic model of Thalassospira lucentensis MCCC 1A00383 DSM 14000: 13 reactions and 21 genes.
The model file names no subsystems; reactions are grouped by the subsystem or pathway that their identifiers have in BiGG, VMH, KEGG or MetaCyc, so a group may be only a fragment of its pathway.

1. Aspartate kinase, EC 2.7.2.4
   L-Aspartate + ATP <=> 4-Phospho-L-aspartate + ADP  (cytosol)
   Genes: WP_022732246.1 or WP_022733082.1

2. Aspartate-semialdehyde dehydrogenase, EC 1.2.1.11
   L-Aspartate 4-semialdehyde + NADP+ + Phosphate <=> 4-Phospho-L-aspartate + H+ + NADPH  (cytosol)
   Genes: WP_022731665.1 or WP_022733839.1

3. L-allo-threonine dehydrogenase, EC 1.1.1.381
   L-Allo-threonine + NADP+ <=> L-2-Amino-3-oxobutanoate + H+ + NADPH  (cytosol)
   Genes: WP_022732110.1 or WP_028791826.1

4. Homoserine dehydrogenase (NADPH), EC 1.1.1.3
   L-Homoserine + NADP+ <=> L-Aspartate 4-semialdehyde + H+ + NADPH  (cytosol)
   Genes: WP_022730508.1

5. Dihydrodipicolinate synthase
   L-Aspartate 4-semialdehyde + Pyruvate => 2,3-Dihydrodipicolinate + H+ + 2 H2O  (cytosol)
   Genes: WP_022732212.1 or WP_022733804.1 or WP_028791549.1

6. Dihydrodipicolinate reductase (NADPH), EC 1.3.1.26
   2,3-Dihydrodipicolinate + H+ + NADPH => NADP+ + 2,3,4,5-Tetrahydrodipicolinate  (cytosol)
   Genes: WP_022732844.1

7. Tetrahydrodipicolinate succinylase, EC 2.3.1.117
   H2O + Succinyl-CoA + 2,3,4,5-Tetrahydrodipicolinate => CoA + N-Succinyl-2-L-amino-6-oxoheptanedioate  (cytosol)
   Genes: WP_022733865.1

8. Succinyldiaminopimelate transaminase, EC 2.6.1.17
   2-Oxoglutarate + N-Succinyl-LL-2,6-diaminoheptanedioate <=> L-Glutamate + N-Succinyl-2-L-amino-6-oxoheptanedioate  (cytosol)
   Genes: WP_022732714.1 or WP_022733563.1 or WP_022733933.1

9. Homoserine kinase, EC 2.7.1.39
   ATP + L-Homoserine => ADP + H+ + O-Phospho-L-homoserine  (cytosol)
   Genes: WP_022730985.1

10. Threonine synthase, EC 4.2.3.1
   H2O + O-Phospho-L-homoserine => Phosphate + L-Threonine  (cytosol)
   Genes: WP_022731008.1

11. Succinyl-diaminopimelate desuccinylase, EC 3.5.1.18
   H2O + N-Succinyl-LL-2,6-diaminoheptanedioate => LL-2,6-Diaminoheptanedioate + Succinate  (cytosol)
   Genes: WP_022732457.1 or WP_022733866.1

12. Diaminopimelate epimerase, EC 5.1.1.7
   LL-2,6-Diaminoheptanedioate <=> Meso-2,6-Diaminoheptanedioate  (cytosol)
   Genes: WP_022731637.1

13. Diaminopimelate decarboxylase, EC 4.1.1.20
   Meso-2,6-Diaminoheptanedioate + H+ => CO2 + L-Lysine  (cytosol)
   Genes: WP_022730964.1

Subsystem: Threonine and Lysine Metabolism